Organism: Macrococcus bovicus. Proteins placed by automatic annotation (unreviewed entries).

Sub-pathway: D-glyceraldehyde 3-phosphate and glycerone phosphate from D-tagatose 6-phosphate
Step 1 of 2: tagatose-6-phosphate kinase (EC 2.7.1.144). Genes: pfkB (ERX55_04270, A0A4V6PPV1)
  D-tagatofuranose 6-phosphate + ATP = D-tagatofuranose 1,6-bisphosphate + ADP + H(+) [RHEA:12420]

Pathway: D-tagatose 6-phosphate degradation (carbohydrate metabolism) in Macrococcus bovicus.
